One subsystem of AGORA2 Enterococcus durans IPLA 655, a genome-scale metabolic model of Enterococcus durans IPLA 655, version 2.01: 16 reactions and 20 genes.

1. L-aspartate oxidase, EC 1.4.3.16
   L-aspartate + H2O + O2 -> Hydrogen peroxide + Ammonium + Oxaloacetate  (cytosol)
   Genes: H318_RS19960

2. L-aspartate oxidase, EC 1.4.3.16
   L-aspartate + O2 -> Hydrogen peroxide + H+ + Iminoaspartate  (cytosol)
   Genes: 1288492.4.834.peg or 1288492.4.835.peg

3. quinolinate synthase, EC 4.1.99.-
   Dihydroxyacetone phosphate + Iminoaspartate -> 2 H2O + phosphate + quinolinate(2-)  (cytosol)
   Genes: 1288492.4.837.peg

4. Nicotinate-Nucleotide Diphosphorylase (Carboxylating), EC 2.4.2.19
   2 H+ + 5-Phospho-alpha-D-ribose 1-diphosphate + quinolinate(2-) -> CO2 + Nicotinate D-ribonucleotide + Diphosphate  (cytosol)
   Genes: 1288492.4.836.peg

5. Nicotinate-Nucleotide Adenylyltransferase, EC 2.7.7.1, 2.7.7.18
   ATP + H+ + Nicotinate D-ribonucleotide -> Deamino-NAD+ + Diphosphate  (cytosol)
   Genes: 1288492.4.1343_4.peg

6. NAD synthase (nh3), EC 6.3.1.5, 6.3.5.1
   ATP + Deamino-NAD+ + Ammonium -> AMP + H+ + NAD+ + Diphosphate  (cytosol)
   Genes: 1288492.4.2448.peg

7. Nicotinate-nucleotide dimethylbenzimidazole phosphoribosyltransferase, EC 2.4.2.21
   5,6-Dimethylbenzimidazole + Nicotinate D-ribonucleotide -> N1-(5-Phospho-alpha-D-ribosyl)-5,6-dimethylbenzimidazole + H+ + Nicotinate  (cytosol)

8. NAPRTase, EC 2.4.2.11
   H+ + Nicotinate + 5-Phospho-alpha-D-ribose 1-diphosphate -> Nicotinate D-ribonucleotide + Diphosphate  (cytosol)
   Genes: H318_RS27835 or WP_005880154.1

9. nucleotide phosphatase, EC 2.4.2.1
   H+ + Nicotinate + alpha-D-Ribose 1-phosphate <-> Nicotinate D-ribonucleoside + phosphate  (cytosol)
   Genes: (H318_RS29385 or H318_RS29390) or (deoD or WP_005880833.1)

10. NAD Kinase, EC 2.7.1.23
   ATP + NAD+ -> ADP + H+ + NADP+  (cytosol)
   Genes: H318_RS25070 or CJZ72_RS03060

11. NAD kinase (dTTP), EC 2.7.1.23
   dTTP + NAD+ -> dTDP + H+ + NADP+  (cytosol)
   Genes: H318_RS25070 or CJZ72_RS03060

12. nicotinamide-nucleotide adenylyltransferase, EC 2.7.7.1, 2.7.7.18
   ATP + H+ + NMN -> NAD+ + Diphosphate  (cytosol)
   Genes: H318_RS22385

13. NMN phosphatase, EC 3.1.3.2
   ADP + H+ + NMN -> ATP + N-Ribosylnicotinamide  (cytosol)
   Genes: H318_RS18380

14. Purine-Nucleoside Phosphorylase, EC 2.4.2.-, 2.4.2.1
   phosphate + N-Ribosylnicotinamide <-> H+ + Nicotinamide + alpha-D-Ribose 1-phosphate  (cytosol)
   Genes: (H318_RS29385 or H318_RS29390) or (WP_005880833.1 or deoD)

15. nicotinamidase, EC 3.5.1.19
   H2O + Nicotinamide -> Nicotinate + Ammonium  (cytosol)
   Genes: H318_RS26175

16. NADH peroxidase
   Hydrogen peroxide + H+ + NADH -> 2 H2O + NAD+  (cytosol)
   Genes: (WP_005879034.1 or H318_RS17375) or (WP_005879034.1 or H318_RS17375)

Genes: H318_RS19960, 1288492.4.834.peg, 1288492.4.835.peg, H318_RS25070, CJZ72_RS03060, 1288492.4.2448.peg, H318_RS27835, WP_005880154.1, H318_RS22385, H318_RS18380, H318_RS26175, 1288492.4.1343_4.peg, 1288492.4.836.peg, H318_RS29385, H318_RS29390, deoD, WP_005880833.1, WP_005879034.1, H318_RS17375, 1288492.4.837.peg

Subsystem: NAD metabolism